Organism: Brevibacterium luteolum. Proteins placed by automatic annotation (unreviewed entries).

Sub-pathway: S-adenosyl-L-methionine from L-methionine
Step 1 of 1: methionine adenosyltransferase (EC 2.5.1.6). Genes: metK (CJ198_02045, A0A2N6PKX5)
  L-methionine + ATP + H2O = S-adenosyl-L-methionine + phosphate + diphosphate [RHEA:21080]

Pathway: S-adenosyl-L-methionine biosynthesis (amino-acid biosynthesis) in Brevibacterium luteolum.
